Spermidine biosynthesis in Stenotrophomonas beteli

Class: Amine and polyamine biosynthesis. Proteins placed by automatic annotation (unreviewed entries).

Sub-pathway: spermidine from putrescine
Step 1 of 1: spermidine synthase (EC 2.5.1.16). Genes: speE (ARC23_02750, A0A0R0B508)
  S-adenosyl 3-(methylsulfanyl)propylamine + putrescine = S-methyl-5'-thioadenosine + spermidine + H(+) [RHEA:12721]
